# Acarbose and validamycin biosynthesis - Moraxella sp. FZFQ2102
KEGG pathway mora00525
Organism: Moraxella sp. FZFQ2102 (Prokaryotes > Bacteria > other Gammaproteobacteria > Moraxella)
Genes are placed on KEGG's reference pathway by orthology. The organism may not use every step.
Class: Metabolism > Biosynthesis of other secondary metabolites

## Reactions
  D-Glucose 1-phosphate => dTDP-glucose. dTTP + D-Glucose 1-phosphate <=> Diphosphate + dTDP-glucose (R02328, EC 2.7.7.24). Catalysed by glucose-1-phosphate thymidylyltransferase: rfbA (NGM44_00580).
  dTDP-glucose => dTDP-4-oxo-6-deoxy-D-glucose. dTDP-glucose <=> dTDP-4-oxo-6-deoxy-D-glucose + H2O (R06513, EC 4.2.1.46). Catalysed by dTDP-glucose 4,6-dehydratase: rfbB (NGM44_00570).
